Organism: Algoriphagus boseongensis. Proteins placed by automatic annotation (unreviewed entries).

Sub-pathway: 2-hydroxy-3-oxobutyl phosphate from D-ribulose 5-phosphate
Step 1 of 1: 3,4-dihydroxy-2-butanone-4-phosphate synthase (EC 4.1.99.12); GTP cyclohydrolase II (EC 3.5.4.25). Genes: ribBA (DFQ04_0430, A0A4R6TAH4)
  D-ribulose 5-phosphate = (2S)-2-hydroxy-3-oxobutyl phosphate + formate + H(+) [RHEA:18457]
  GTP + 4 H2O = 2,5-diamino-6-hydroxy-4-(5-phosphoribosylamino)-pyrimidine + formate + 2 phosphate + 3 H(+) [RHEA:23704]

Sub-pathway: 5-amino-6-(D-ribitylamino)uracil from GTP
Step 2 of 4: diaminohydroxyphosphoribosylaminopyrimidine deaminase (EC 3.5.4.26); 5-amino-6-(5-phosphoribosylamino)uracil reductase (EC 1.1.1.193). Genes: DFQ04_1799 (A0A4R6T8B9)
  2,5-diamino-6-hydroxy-4-(5-phosphoribosylamino)-pyrimidine + H2O + H(+) = 5-amino-6-(5-phospho-D-ribosylamino)uracil + NH4(+) [RHEA:21868]
  5-amino-6-(5-phospho-D-ribitylamino)uracil + NADP(+) = 5-amino-6-(5-phospho-D-ribosylamino)uracil + NADPH + H(+) [RHEA:17845]

Sub-pathway: riboflavin from 2-hydroxy-3-oxobutyl phosphate and 5-amino-6-(D-ribitylamino)uracil
Step 1 of 2: 6,7-dimethyl-8-ribityllumazine synthase (EC 2.5.1.78). Genes: ribH (DFQ04_2122, A0A4R6T914)
  (2S)-2-hydroxy-3-oxobutyl phosphate + 5-amino-6-(D-ribitylamino)uracil = 6,7-dimethyl-8-(1-D-ribityl)lumazine + phosphate + 2 H2O + H(+) [RHEA:26152]

Pathway: riboflavin biosynthesis (cofactor biosynthesis) in Algoriphagus boseongensis.
